A KEGG organism pathway
Organism: Mycobacterium branderi (Prokaryotes > Bacteria > Actinomycetota > Mycobacterium)
Derived from the reference map by orthology, which does not show that the pathway is active here.

Genes:
* wecA (MBRA_30880): decaprenyl-phosphate N-acetylglucosaminephosphotransferase [K02851; EC 2.7.8.33, 2.7.8.35]

This pathway is O-Antigen repeat unit biosynthesis - Mycobacterium branderi.
KEGG pathway mbrd00542
Class: Metabolism > Glycan biosynthesis and metabolism
